Organism: Spirodela polyrhiza
Source: MapMan bin assignment (MapMan store resource 545)

Genes assigned to this bin (1):
- spipo3g0103000

MapMan bin: Solute transport > porins > outer membrane porin (OEP24)
Identifier: 24.4.4
Parent bin: Solute transport > porins
